NAD(+) biosynthesis in Pedobacter frigiditerrae

Class: Cofactor biosynthesis. Proteins placed by automatic annotation (unreviewed entries).

Sub-pathway: iminoaspartate from L-aspartate (oxidase route)
Step 1 of 1: L-aspartate oxidase (EC 1.4.3.16). Genes: EZ428_03110 (A0A4R0N257)
  L-aspartate + O2 = iminosuccinate + H2O2 [RHEA:25876]

Sub-pathway: quinolinate from L-kynurenine
Step 2 of 3: kynureninase (EC 3.7.1.3). Genes: kynU (EZ428_14510, A0A4R0MW81)
  L-kynurenine + H2O = anthranilate + L-alanine + H(+) [RHEA:16813]
  3-hydroxy-L-kynurenine + H2O = 3-hydroxyanthranilate + L-alanine + H(+) [RHEA:25143]

Sub-pathway: quinolinate from iminoaspartate
Step 1 of 1: quinolinate synthase (EC 2.5.1.72). Genes: nadA (EZ428_03105, A0A4V2MJK1)
  iminosuccinate + dihydroxyacetone phosphate = quinolinate + phosphate + 2 H2O + H(+) [RHEA:25888]

Sub-pathway: nicotinate D-ribonucleotide from quinolinate
Step 1 of 1: nicotinate-nucleotide diphosphorylase (carboxylating) (EC 2.4.2.19). Genes: nadC (EZ428_17585, A0A4R0MRZ5)
  nicotinate beta-D-ribonucleotide + CO2 + diphosphate = quinolinate + 5-phospho-alpha-D-ribose 1-diphosphate + 2 H(+) [RHEA:12733]

Sub-pathway: deamido-NAD(+) from nicotinate D-ribonucleotide
Step 1 of 1: nicotinate-nucleotide adenylyltransferase (EC 2.7.7.18). Genes: nadD (EZ428_03865, A0A4R0N267)
  nicotinate beta-D-ribonucleotide + ATP + H(+) = deamido-NAD(+) + diphosphate [RHEA:22860]

Sub-pathway: NAD(+) from deamido-NAD(+) (L-Gln route)
Step 1 of 1: NAD(+) synthase (glutamine-hydrolyzing) (EC 6.3.5.1). Genes: nadE (EZ428_00325, A0A4R0N4P5)
  deamido-NAD(+) + L-glutamine + ATP + H2O = L-glutamate + AMP + diphosphate + NAD(+) + H(+) [RHEA:24384]
